Carbohydrate-active enzymes of one genome, by CAZy family (locus or protein name [GenBank protein]).
Glycoside Hydrolases (GH) in 59 proteins; GlycosylTransferases (GT) in 39 proteins; Polysaccharide Lyases (PL) in 1 proteins; Carbohydrate Esterases (CE) in 3 proteins; Auxiliary Activitys (AA) in 3 proteins; Carbohydrate-Binding Modules (CBM) in 26 proteins

GH1
  GGC03_18970 (BglB) [QGN71860.1]
GH2
  GGC03_03245 (EbgA) [QGN68831.1]
  GGC03_23630 (LacZ) [QGN72778.1]
GH3
  GGC03_25100 (BglX) [QGN73071.1]
  GGC03_05430 (YbbD) [QGN69262.1]
  GGC03_02895 (NagZ) [QGN68768.1]
GH4
  GGC03_03200 (MelA) [QGN68822.1]
GH9
  GGC03_13840 [QGN70900.1]
GH13
  GGC03_12725 (TreA) [QGN70681.1]
  GGC03_20755 (TvaII) [QGN72214.1]
  GGC03_17715 (GtfA) [QGN71609.1]
  GGC03_24135 (Tam2) [QGN72878.1]
  GGC03_24465 (AmS) [QGN72944.1]
  GGC03_20415 (MalS) [QGN72146.1]
  GGC03_24640 (Amy1) [QGN72979.1]
GH13+CBM26
  GGC03_25025 (Amy2) [QGN73056.1]
GH16
  GGC03_25085 (GlcA) [QGN73068.1]
GH18+CBM5
  GGC03_19695 (Chia2) [QGN72005.1]
GH18+CBM5+CBM5
  GGC03_21235 (Chid2) [QGN72307.1]
  GGC03_05190 (Chia1) [QGN69216.1]
GH18+CBM73
  GGC03_22100 (Chia4) [QGN72475.1]
GH19
  GGC03_18375 [QGN71741.1]
GH19+CBM5
  GGC03_03610 [QGN68904.1]
GH20
  GGC03_03860 (ChB) [QGN68953.1]
  GGC03_18425 [QGN71751.1]
  GGC03_13850 [QGN70902.1]
GH23
  GGC03_02970 (Mltf1) [QGN68783.1]
  GGC03_03790 (Mltf2) [QGN68940.1]
  GGC03_11965 (Mltd1) [QGN70552.1]
  GGC03_14605 (MltC) [QGN71051.1]
  GGC03_02935 (SlT) [QGN68776.1]
GH23+CBM50+CBM50+CBM50
  GGC03_12835 (Mltd2) [QGN70703.1]
GH24
  GGC03_06005 (RrrD) [QGN69375.1]
GH30
  GGC03_23615 [QGN72775.1]
GH32
  GGC03_24470 (SacC) [QGN72945.1]
  GGC03_09445 (Scrb1) [QGN70058.1]
  GGC03_10125 (Scrb2) [QGN70194.1]
GH36
  GGC03_10970 (Rafa1) [QGN70357.1]
  GGC03_25745 (Rafa2) [QGN73194.1]
GH38
  GGC03_17720 (MngB) [QGN71610.1]
GH63
  GGC03_03215 (YgjK) [QGN68825.1]
GH65
  GGC03_24490 (KojP) [QGN72949.1]
GH73
  GGC03_12285 (Flgj2) [QGN70595.1]
GH77
  GGC03_18090 (MalQ) [QGN71684.1]
GH94
  GGC03_13855 (ChbP) [QGN70903.1]
GH102
  GGC03_03530 (MltA) [QGN68888.1]
GH103
  GGC03_11355 (MltB) [QGN70434.1]
GH149
  GGC03_25045 [QGN73060.1]
GH171
  GGC03_05435 [QGN69263.1]
GHnc
  GGC03_24755 [QGN73002.1]
  GGC03_08425 [QGN69856.1]
  GGC03_02115 [QGN68622.1]
  GGC03_05065 [QGN69191.1]
  GGC03_12665 (RlpA) [QGN70670.1]
GT1
  GGC03_02430 [QGN68676.1]
GT2
  GGC03_10795 [QGN70323.1]
  GGC03_00690 (SunS) [QGN68355.1]
  GGC03_09385 [QGN70046.1]
  GGC03_09910 (KfoC) [QGN70151.1]
  GGC03_08840 (Icaa1) [QGN69939.1]
  GGC03_11600 (Icaa2) [QGN70481.1]
GT4
  GGC03_20485 (PimA) [QGN72160.1]
  GGC03_08800 (MgS) [QGN69931.1]
  GGC03_08795 (Msha2) [QGN69930.1]
  GGC03_08805 (Gtf1) [QGN69932.1]
  GGC03_20460 (Msha4) [QGN72155.1]
  GGC03_00750 (Msha1) [QGN68367.1]
  GGC03_00865 (KanE) [QGN68390.1]
  GGC03_19090 [QGN71884.1]
  GGC03_08835 (Msha3) [QGN69938.1]
GT5
  GGC03_11185 (GlgA) [QGN70400.1]
GT9
  GGC03_00695 (RfaQ) [QGN68356.1]
  GGC03_00730 (RfaF) [QGN68363.1]
  GGC03_00685 [QGN68354.1]
GT19
  GGC03_12880 (LpxB) [QGN70712.1]
GT25
  GGC03_00740 [QGN68365.1]
  GGC03_00705 [QGN68358.1]
GT26
  GGC03_20495 (TagA) [QGN72162.1]
GT28
  GGC03_13400 (MurG) [QGN70815.1]
GT30
  GGC03_00715 (WaaA) [QGN68360.1]
GT32
  GGC03_00720 [QGN68361.1]
GT35
  GGC03_18095 (MalP) [QGN71685.1]
GT51
  GGC03_15485 (MrcA) [QGN71206.1]
  GGC03_13905 (MrcB) [QGN70913.1]
GT119
  GGC03_13405 (FtsW) [QGN70816.1]
  GGC03_12660 (MrdB) [QGN70669.1]
GT121
  GGC03_00745 (RfaL) [QGN68366.1]
  GGC03_20965 [QGN72254.1]
  GGC03_08815 [QGN69934.1]
GTnc
  GGC03_00725 [QGN68362.1]
  GGC03_08825 (TuaH) [QGN69936.1]
  GGC03_00785 (PseG) [QGN68374.1]
  GGC03_09890 [QGN70147.1]
PLnc
  GGC03_20505 [QGN72164.1]
CE4
  GGC03_18295 (PgdA) [QGN71725.1]
CE9
  GGC03_03885 (NagA) [QGN68958.1]
CE11
  GGC03_13375 (LpxC) [QGN70810.1]
AA10
  GGC03_22225 (Gbpa3) [QGN72500.1]
AA10+CBM5
  GGC03_22585 (Gbpa4) [QGN72569.1]
  GGC03_05535 (Gbpa2) [QGN69281.1]
CBM5
  GGC03_20075 (fragment) [QGN72078.1]
  GGC03_19375 (fragment) [QGN71941.1]
  GGC03_20070 (Chia3) [QGN72077.1]
  GGC03_05425 [QGN69261.1]
CBM5+CBM73+GH18
  GGC03_13065 (Chid1) [QGN70748.1]
CBM13
  GGC03_08100 (Hlya1) [QGN69791.1]
CBM34+GH13
  GGC03_20750 (MalZ) [QGN72213.1]
CBM41+CBM48+GH13+GH13
  GGC03_24920 (PulA) [QGN73035.1]
CBM48+GH13
  GGC03_18085 (GlgB) [QGN71683.1]
  GGC03_16785 (GlgX) [QGN71423.1]
CBM50
  GGC03_16960 (Mepm4) [QGN71458.1]
  GGC03_21325 (Mepm5) [QGN72324.1]
  GGC03_14105 (NlpD) [QGN70953.1]
CBM50+CBM50+CBM50
  GGC03_15145 (AmiB) [QGN71150.1]
CBM73
  GGC03_05460 (Gbpa1) [QGN69268.1]

This is Vibrio sp. THAF191c.